1,4-dihydroxy-2-naphthoate biosynthesis in Schaalia canis

Class: Quinol/quinone metabolism. Proteins placed by automatic annotation (unreviewed entries).

Sub-pathway: 1,4-dihydroxy-2-naphthoate from chorismate
Step 2 of 7: 2-succinyl-5-enolpyruvyl-6-hydroxy-3-cyclohexene-1-carboxylic-acid synthase (EC 2.2.1.9). Genes: menD (EII11_05450, A0A3P1SEI0)
  isochorismate + 2-oxoglutarate + H(+) = 5-enolpyruvoyl-6-hydroxy-2-succinyl-cyclohex-3-ene-1-carboxylate + CO2 [RHEA:25593]
Step 4 of 7: o-succinylbenzoate synthase (EC 4.2.1.113). Genes: menC (EII11_05445, A0A3P1SFH3)
  (1R,6R)-6-hydroxy-2-succinyl-cyclohexa-2,4-diene-1-carboxylate = 2-succinylbenzoate + H2O [RHEA:10196]
Step 6 of 7: 1,4-dihydroxy-2-naphthoyl-CoA synthase (EC 4.1.3.36). Genes: menB (EII11_05400, A0A3P1SG17)
  2-succinylbenzoyl-CoA + H(+) = 1,4-dihydroxy-2-naphthoyl-CoA + H2O [RHEA:26562]
